# RNA polymerase - Halobacillus litoralis
KEGG pathway hli03020
Organism: Halobacillus litoralis (Prokaryotes > Bacteria > Bacilli > Halobacillus)
The steps and any description are KEGG's general ones. This genome's genes are matched to them by orthology.
Class: Genetic Information Processing > Transcription

Genes:
* HLI_10750: DNA-directed RNA polymerase subunit alpha [K03040; EC 2.7.7.6]
* rpoB (HLI_10935): DNA-directed RNA polymerase subunit beta [K03043; EC 2.7.7.6]
* rpoC (HLI_10930): DNA-directed RNA polymerase subunit beta' [K03046; EC 2.7.7.6]
* rpoE (HLI_14320): DNA-directed RNA polymerase subunit delta [K03048]
* HLI_02010: DNA-directed RNA polymerase subunit omega [K03060; EC 2.7.7.6]
